Organism: Dermacoccus nishinomiyaensis M25, genome GCF_000725405.1 (Actinomycetota); 5 of 5 orthologous groups of one pathway present.

- GcvP1, Glycine cleavage system protein P (pyridoxal-binding), N-terminal domain (COG0403; EC 1.4.4.2): HX89_RS06810 (WP_038568018.1, 955 aa)
  N(6)-[(R)-lipoyl]-L-lysyl-[glycine-cleavage complex H protein] + glycine + H(+) = N(6)-[(R)-S(8)-aminomethyldihydrolipoyl]-L-lysyl-[glycine-cleavage complex H protein] + CO2
- GcvP2, Glycine cleavage system protein P (pyridoxal-binding), C-terminal domain (COG1003; EC 1.4.4.2): HX89_RS06810 (WP_038568018.1, 955 aa)
  N(6)-[(R)-lipoyl]-L-lysyl-[glycine-cleavage complex H protein] + glycine + H(+) = N(6)-[(R)-S(8)-aminomethyldihydrolipoyl]-L-lysyl-[glycine-cleavage complex H protein] + CO2
- GcvT, Glycine cleavage system protein T (aminomethyltransferase) (COG0404; EC 2.1.2.10): HX89_RS05810 (WP_038567772.1, 367 aa)
  N(6)-[(R)-S(8)-aminomethyldihydrolipoyl]-L-lysyl-[protein] + (6S)-5,6,7,8-tetrahydrofolate = N(6)-[(R)-dihydrolipoyl]-L-lysyl-[protein] + (6R)-5,10-methylene-5,6,7,8-tetrahydrofolate + NH4(+)
- GcvH, Glycine cleavage system protein H (lipoate-binding) (COG0509): HX89_RS06785 (WP_006943367.1, 129 aa)
- Lpd, Dihydrolipoyl dehydrogenase (COG1249; EC 1.8.1.4): HX89_RS02170 (WP_038570139.1, 465 aa), HX89_RS08405 (WP_038568578.1, 466 aa), HX89_RS09880 (WP_038568935.1, 457 aa), HX89_RS10185 (WP_006947339.1, 468 aa)
  N(6)-[(R)-dihydrolipoyl]-L-lysyl-[protein] + NAD(+) = N(6)-[(R)-lipoyl]-L-lysyl-[protein] + NADH + H(+)

Pathway or system: Glycine cleavage.
